# Glycolysis / Gluconeogenesis - Amphritea japonica
KEGG pathway ajp00010
Organism: Amphritea japonica (Prokaryotes > Bacteria > other Gammaproteobacteria > Amphritea)
Projected from a reference pathway through KEGG orthologs, so not all of it need apply to this organism.
Class: Metabolism > Carbohydrate metabolism

## Gluconeogenesis, oxaloacetate => fructose-6P (module M00003, complete in this genome)
1. Oxaloacetate => Phosphoenolpyruvate. ATP + Oxaloacetate <=> ADP + Phosphoenolpyruvate + CO2 (R00341, EC 4.1.1.49). Catalysed by phosphoenolpyruvate carboxykinase (ATP): pckA (AMJAP_3250).
2. Phosphoenolpyruvate <=> 2-Phospho-D-glycerate. 2-Phospho-D-glycerate <=> Phosphoenolpyruvate + H2O (R00658, EC 4.2.1.11). Catalysed by enolase 1/2/3: eno (AMJAP_0491).
3. 2-Phospho-D-glycerate <=> 3-Phospho-D-glycerate (R01518, EC 5.4.2.12). Catalysed by 2,3-bisphosphoglycerate-independent phosphoglycerate mutase: gpmI (AMJAP_0800).
4. 3-Phospho-D-glycerate <=> 3-Phospho-D-glyceroyl phosphate. ATP + 3-Phospho-D-glycerate <=> ADP + 3-Phospho-D-glyceroyl phosphate (R01512, EC 2.7.2.3). Catalysed by phosphoglycerate kinase: pgk (AMJAP_0257).
5. 3-Phospho-D-glyceroyl phosphate <=> D-Glyceraldehyde 3-phosphate. D-Glyceraldehyde 3-phosphate + Orthophosphate + NAD+ <=> 3-Phospho-D-glyceroyl phosphate + NADH + H+ (R01061, EC 1.2.1.12). Catalysed by glyceraldehyde 3-phosphate dehydrogenase (phosphorylating): AMJAP_1483, AMJAP_1643.
6. D-Glyceraldehyde 3-phosphate <=> Glycerone phosphate (R01015, EC 5.3.1.1). Catalysed by triosephosphate isomerase (TIM): tpiA (AMJAP_3120).
7. Glycerone phosphate + D-Glyceraldehyde 3-phosphate <=> D-Fructose 1,6-bisphosphate. D-Fructose 1,6-bisphosphate <=> Glycerone phosphate + D-Glyceraldehyde 3-phosphate (R01068, EC 4.1.2.13). Catalysed by fructose-bisphosphate aldolase, class II: fbaA (AMJAP_0258).
8. D-Fructose 1,6-bisphosphate => D-Fructose 6-phosphate. D-Fructose 1,6-bisphosphate + H2O <=> D-Fructose 6-phosphate + Orthophosphate (R00762, EC 3.1.3.11). Catalysed by fructose-1,6-bisphosphatase I: fbp (AMJAP_2725).

## Pyruvate oxidation, pyruvate => acetyl-CoA (module M00307, complete in this genome)
1. Pyruvate + Thiamin diphosphate => 2-(alpha-Hydroxyethyl)thiamine diphosphate. Pyruvate + Thiamin diphosphate <=> 2-(alpha-Hydroxyethyl)thiamine diphosphate + CO2 (R00014, EC 1.2.4.1). Catalysed by pyruvate dehydrogenase E1 component: aceE (AMJAP_0843).
2. 2-(alpha-Hydroxyethyl)thiamine diphosphate + Enzyme N6-(lipoyl)lysine <=> [Dihydrolipoyllysine-residue acetyltransferase] S-acetyldihydrolipoyllysine + Thiamin diphosphate (R03270, EC 1.2.4.1). Catalysed by pyruvate dehydrogenase E1 component: aceE.
3. [Dihydrolipoyllysine-residue acetyltransferase] S-acetyldihydrolipoyllysine <=> Acetyl-CoA + Enzyme N6-(dihydrolipoyl)lysine. Acetyl-CoA + Enzyme N6-(dihydrolipoyl)lysine <=> CoA + [Dihydrolipoyllysine-residue acetyltransferase] S-acetyldihydrolipoyllysine (R02569, EC 2.3.1.12). Catalysed by pyruvate dehydrogenase E2 component (dihydrolipoyllysine-residue acetyltransferase): AMJAP_0844.
* Alternative to steps 1-3: Pyruvate => Acetyl-CoA. Pyruvate + CoA + NAD+ <=> Acetyl-CoA + CO2 + NADH + H+ (R00209, EC 1.2.1.104). Catalysed by pyruvate dehydrogenase E1 component: aceE; dihydrolipoyl dehydrogenase: lpd (AMJAP_1385); pyruvate dehydrogenase E2 component (dihydrolipoyllysine-residue acetyltransferase): AMJAP_0844. Alternatively: 2 Reduced ferredoxin + Acetyl-CoA + CO2 + 2 H+ <=> 2 Oxidized ferredoxin + Pyruvate + CoA (R01196, EC 1.2.7.1). Catalysed by pyruvate-ferredoxin/flavodoxin oxidoreductase: nifJ (AMJAP_1720). Alternatively: Pyruvate + CoA + Oxidized flavodoxin <=> Acetyl-CoA + CO2 + Reduced flavodoxin (R10866, EC 1.2.8.1). Catalysed by pyruvate-ferredoxin/flavodoxin oxidoreductase: nifJ.
4. Enzyme N6-(dihydrolipoyl)lysine <=> Enzyme N6-(lipoyl)lysine. Enzyme N6-(dihydrolipoyl)lysine + NAD+ <=> Enzyme N6-(lipoyl)lysine + NADH + H+ (R07618, EC 1.8.1.4). Catalysed by dihydrolipoyl dehydrogenase: lpd.

## Glycolysis (Embden-Meyerhof pathway), glucose => pyruvate (module M00001, partly present)
1. alpha-D-Glucose => alpha-D-Glucose 6-phosphate. Reaction R01786 or R02189 or R09085. No gene is listed for this step.
2. alpha-D-Glucose 6-phosphate <=> D-Fructose 6-phosphate (R13199, EC 5.3.1.9). Catalysed by glucose-6-phosphate isomerase: pgi (AMJAP_0872).
3. D-Fructose 6-phosphate => D-Fructose 1,6-bisphosphate. ATP + D-Fructose 6-phosphate <=> ADP + D-Fructose 1,6-bisphosphate (R00756, EC 2.7.1.11). Catalysed by 6-phosphofructokinase 1: pfkA (AMJAP_0827).
4. D-Fructose 1,6-bisphosphate <=> Glycerone phosphate + D-Glyceraldehyde 3-phosphate. Reaction R01068 (fbaA), as in step 7 of module M00003.
5. Glycerone phosphate <=> D-Glyceraldehyde 3-phosphate. Reaction R01015 (tpiA), as in step 6 of module M00003.
6. D-Glyceraldehyde 3-phosphate <=> 3-Phospho-D-glyceroyl phosphate. Reaction R01061 (AMJAP_1483, AMJAP_1643), as in step 5 of module M00003.
7. 3-Phospho-D-glyceroyl phosphate <=> 3-Phospho-D-glycerate. Reaction R01512 (pgk), as in step 4 of module M00003.
8. 3-Phospho-D-glycerate <=> 2-Phospho-D-glycerate. Reaction R01518 (gpmI), as in step 3 of module M00003.
9. 2-Phospho-D-glycerate <=> Phosphoenolpyruvate. Reaction R00658 (eno), as in step 2 of module M00003.
10. Phosphoenolpyruvate => Pyruvate. ATP + Pyruvate <=> ADP + Phosphoenolpyruvate (R00200, EC 2.7.1.40). Catalysed by pyruvate kinase: pyk (AMJAP_3279).

## Further reactions
* alpha-D-Glucose 6-phosphate <=> beta-D-Glucose 6-phosphate (R02739, EC 5.3.1.9). Catalysed by glucose-6-phosphate isomerase: pgi.
* alpha-D-Glucose 6-phosphate <=> beta-D-Fructose 6-phosphate (R02740, EC 5.3.1.9). Catalysed by glucose-6-phosphate isomerase: pgi.
* Pyruvate <=> Phosphoenolpyruvate. ATP + Pyruvate + H2O <=> AMP + Phosphoenolpyruvate + Orthophosphate (R00199, EC 2.7.9.2). Catalysed by pyruvate, water dikinase: pps (AMJAP_1577).
* Acetyl-CoA => Acetate. ATP + Acetate + CoA <=> ADP + Acetyl-CoA + Orthophosphate (R00229, EC 6.2.1.13). Catalysed by acetate---CoA ligase (ADP-forming): AMJAP_2985.
* Acetate => Acetyl-CoA. ATP + Acetate + CoA <=> AMP + Diphosphate + Acetyl-CoA (R00235, EC 6.2.1.1). Catalysed by acetyl-CoA synthetase: AMJAP_0182, AMJAP_0562, AMJAP_1429.
* Acetaldehyde <=> Acetate. Acetaldehyde + NAD+ + H2O <=> Acetate + NADH + H+ (R00710, EC 1.2.1.3). Catalysed by aldehyde dehydrogenase (NAD+): AMJAP_1553.
* Acetaldehyde <=> Acetate. Acetaldehyde + NADP+ + H2O <=> Acetate + NADPH + H+ (R00711, EC 1.2.1.-). Catalysed by aldehyde dehydrogenase: AMJAP_1324.
* Ethanol <=> Acetaldehyde. Ethanol + NAD+ <=> Acetaldehyde + NADH + H+ (R00754, EC 1.1.1.1). Catalysed by S-(hydroxymethyl)glutathione dehydrogenase / alcohol dehydrogenase: frmA (AMJAP_3015).
* D-Glucose 1-phosphate => alpha-D-Glucose. D-Glucose 1-phosphate + H2O <=> alpha-D-Glucose + Orthophosphate (R00947, EC 3.1.3.10). Catalysed by glucose-1-phosphatase: AMJAP_0741.
* D-Glucose 1-phosphate <=> alpha-D-Glucose 6-phosphate (R00959, EC 5.4.2.2). Catalysed by phosphomannomutase / phosphoglucomutase: pmm-pgm (AMJAP_0807).
* Ethanol <=> Acetaldehyde. Ethanol + 2 Ferricytochrome c <=> 2 Ferrocytochrome c + Acetaldehyde + 2 H+ (R05198, EC 1.1.2.8). Catalysed by alcohol dehydrogenase (cytochrome c): exaA (AMJAP_1317).

## Modules complete in this genome
* Glycolysis, core module involving three-carbon compounds (M00002)
* Gluconeogenesis, oxaloacetate => fructose-6P (M00003)
* Pyruvate oxidation, pyruvate => acetyl-CoA (M00307)
